Organism: Rattus norvegicus (translated from human by orthology)

Regulation collected from pathway and interaction resources:
1. A6HC66 activates [this gene product] [ACSN, Wang; PMID 8089148, 8955077]
2. A6KQJ8 inhibits [this gene product] [SPIKE; PMID 17959595]
3. Nfia acts on [this gene product] [SPIKE; PMID 9571041]
4. Signalling regulators without a cited paper, each activates [this gene product]: Arnt, Esr1 [Wang]
5. A6HC66 induces transcription of [this gene product] [DoRothEA-A, ExTRI, HTRIdb, KEGG, PAZAR, RegNetwork, SIGNOR, TFactS, TFe, TRED, TRRUST, DoRothEA confidence A; PMID 19828020, 8089148, 8955077, 9748288]
6. Arnt regulates transcription of [this gene product] [HOCOMOCO, KEGG, PAZAR, DoRothEA confidence C; PMID 8089148, 8955077]
7. Mef2a induces transcription of [this gene product] [ExTRI, GEREDB, ORegAnno, PAZAR, DoRothEA confidence D; PMID 8413246, 8417365]
8. Nfia induces transcription of [this gene product] [DoRothEA-A, PAZAR, RegNetwork, TRED, DoRothEA confidence A; PMID 12760745, 9571041]
9. Sp1 (Transcription factor Sp1) induces transcription of [this gene product] [DoRothEA-A, ExTRI, ORegAnno, PAZAR, RegNetwork, TFactS, TRED, TRRD, DoRothEA confidence A; PMID 10023068, 8524331]
10. Nf1 regulates transcription of [this gene product] [ORegAnno; PMID 8524331]
11. Trim28 (Transcription intermediary factor 1-beta) represses transcription of [this gene product] [SIGNOR; PMID 17900823]
12. Transcription factors without a cited paper, each induces transcription of [this gene product]: Jun [RegNetwork, TFactS, TRED, DoRothEA confidence D]
13. Binding partners, no direction known: A0A8I6AIK0 [Cui2007, Wang]; [this gene product] [HINT, HPRD, HuRI, IntAct; PMID 10944123, 14669989, 34734672, 25416956, 32296183]; Aldoc [HINT, InnateDB, IntAct; PMID 25910212, 26496610, 33961781, 25416956, 28514442, 31515488]; Xrn1 [HPRD, SPIKE; PMID 15231747]

Target: Aldoa
Identifier: P05065
Protein name: Fructose-bisphosphate aldolase A